AGORA2 Collinsella aerofaciens ERR2230127: Purine synthesis
Organism: Collinsella aerofaciens ERR2230127
11 reactions and 9 genes.

- N6-(1,2-Dicarboxyethyl)-AMP ⇌ AMP + Fumarate in the cytosol. adenylsuccinate lyase (EC 4.3.2.2), encoded by ERR2230127.contigs.RAST.CDS.462.
- (S)-2-[5-Amino-1-(5-phospho-D-ribosyl)imidazole-4-carboxamido]succinate ⇌ 5-Amino-1-(5-Phospho-D-ribosyl)imidazole-4-carboxamide + Fumarate in the cytosol. adenylosuccinate lyase (EC 4.3.2.2), encoded by ERR2230127.contigs.RAST.CDS.462.
- 10-Formyltetrahydrofolate + 5-Amino-1-(5-Phospho-D-ribosyl)imidazole-4-carboxamide ⇌ 5-Formamido-1-(5-phospho-D-ribosyl)imidazole-4-carboxamide + 5,6,7,8-Tetrahydrofolate in the cytosol. Phosphoribosylaminoimidazolecarboxamide Formyltransferase (EC 2.1.2.3), encoded by ERR2230127.contigs.RAST.CDS.424 and ERR2230127.contigs.RAST.CDS.424.
- H2O + IMP ⇌ 5-Formamido-1-(5-phospho-D-ribosyl)imidazole-4-carboxamide in the cytosol. IMP Cyclohydrolase (EC 2.1.2.3, 3.5.4.10), encoded by ERR2230127.contigs.RAST.CDS.424 and ERR2230127.contigs.RAST.CDS.424.
- L-glutamine + H2O + 5-Phospho-alpha-D-ribose 1-diphosphate → L-glutamate + Diphosphate + 5-Phospho-beta-D-ribosylamine in the cytosol. Glutamine Phosphoribosyldiphosphate Amidotransferase (EC 2.4.2.14), encoded by ERR2230127.contigs.RAST.CDS.512.
- ATP + Glycine + 5-Phospho-beta-D-ribosylamine → ADP + N1-(5-Phospho-D-ribosyl)glycinamide + H+ + phosphate in the cytosol. phosphoribosylglycinamide synthetase (EC 6.3.4.13), encoded by ERR2230127.contigs.RAST.CDS.501.
- 10-Formyltetrahydrofolate + N1-(5-Phospho-D-ribosyl)glycinamide → N2-Formyl-N1-(5-phospho-D-ribosyl)glycinamide + H+ + 5,6,7,8-Tetrahydrofolate in the cytosol. phosphoribosylglycinamide formyltransferase, irreversible (EC 2.1.2.2), encoded by ERR2230127.contigs.RAST.CDS.514.
- ATP + N2-Formyl-N1-(5-phospho-D-ribosyl)glycinamide + L-glutamine + H2O → ADP + 2-(Formamido)-N1-(5-phospho-D-ribosyl)acetamidine + L-glutamate + H+ + phosphate in the cytosol. Phosphoribosylformylglycinamidine Synthase (EC 6.3.5.3), encoded by ERR2230127.contigs.RAST.CDS.234 and unknown gene and ERR2230127.contigs.RAST.CDS.234.
- ATP + 2-(Formamido)-N1-(5-phospho-D-ribosyl)acetamidine → ADP + 5-amino-1-(5-phospho-D-ribosyl)imidazole + 2 H+ + phosphate in the cytosol. phosphoribosylaminoimidazole synthase (EC 6.3.3.1), encoded by ERR2230127.contigs.RAST.CDS.513.
- 5-amino-1-(5-phospho-D-ribosyl)imidazole + ATP + Bicarbonate → 5-amino-1-(5-phospho-D-ribosyl)imidazole-4-carboxylate + ADP + H+ + phosphate in the cytosol. Phosphoribosylaminoimidazole carboxylase (EC 4.1.1.21), encoded by unknown gene and ERR2230127.contigs.RAST.CDS.507.
- 5-amino-1-(5-phospho-D-ribosyl)imidazole-4-carboxylate + L-aspartate + ATP → (S)-2-[5-Amino-1-(5-phospho-D-ribosyl)imidazole-4-carboxamido]succinate + ADP + H+ + phosphate in the cytosol. phosphoribosylaminoimidazolesuccinocarboxamide synthase (EC 6.3.2.6), encoded by ERR2230127.contigs.RAST.CDS.457.

Genes: ERR2230127.contigs.RAST.CDS.462, ERR2230127.contigs.RAST.CDS.424, ERR2230127.contigs.RAST.CDS.507, ERR2230127.contigs.RAST.CDS.514, ERR2230127.contigs.RAST.CDS.512, ERR2230127.contigs.RAST.CDS.501, ERR2230127.contigs.RAST.CDS.513, ERR2230127.contigs.RAST.CDS.457, ERR2230127.contigs.RAST.CDS.234